Path2Models BMID000000140751: Glycerophospholipid metabolism
Organism: Geobacillus sp. (strain Y4.1MC1)
27 reactions and 28 genes.
The model assigns no subsystems; reactions are grouped by the KEGG pathway of their KEGG reaction, so a group may be only a fragment of its pathway. Arrows are two-way because the pipeline did not curate directions.

1. CDP-diacylglycerol:L-serine 3-phosphatidyltransferase (MNXR58187_i), EC 2.7.8.8
   H(+) + CMP + 3-sn-phosphatidyl-L-serine ⇌ a CDP-diacylglycerol + L-serine  (intracellular)
   Genes: GY4MC1_1036 or MetaCyc_GHT2_1098_MONOMER

2. CTP:phosphatidate cytidyltransferase (MNXR5890_i), EC 2.7.7.41
   H(+) + diphosphate(3-) + a CDP-diacylglycerol ⇌ H(+) + a 1,2-diacylglycerol-3-phosphate + CTP(3-)  (intracellular)
   Genes: GY4MC1_2653 or MetaCyc_GHT2_2730_MONOMER

3. acyl-CoA:1-acyl-sn-glycerol-3-phosphate 2-O-acyltransferase (MNXR7806_i), EC 2.3.1.51
   a 1,2-diacylglycerol-3-phosphate + CoA ⇌ 1-acyl-sn-glycerol 3-phosphate + acyl-CoA  (intracellular)
   Genes: GY4MC1_1329 or MetaCyc_GHT2_1391_MONOMER

4. acyl-CoA:sn-glycerol-3-phosphate 1-O-acyltransferase (MNXR6027_i), EC 2.3.1.15
   CoA + 1-acyl-sn-glycerol 3-phosphate ⇌ acyl-CoA + sn-glycerol 3-phosphate(2-)  (intracellular)
   Genes: GY4MC1_2032 or GY4MC1_2721 or MetaCyc_GHT2_2109_MONOMER

5. sn-Glycero-3-phosphoethanolamine glycerophosphohydrolase (MNXR2803_i), EC 3.1.4.2, 3.1.4.46
   H2O + sn-glycero-3-phosphoethanolamine zwitterion ⇌ H(+) + ethanolamine + sn-glycerol 3-phosphate(2-)  (intracellular)
   Genes: GY4MC1_1192 or GY4MC1_2100 or GY4MC1_2375

6. L-1-phosphatidylethanolamine:L-serine phosphatidyltransferase (MNXR57369_i), EC 2.7.8.29
   ethanolamine + 3-sn-phosphatidyl-L-serine ⇌ sn-glycero-3-phosphoethanolamine zwitterion + L-serine  (intracellular)
   Genes: GY4MC1_1037

7. 1-Acyl-sn-glycero-3-phosphoethanolamine aldehydohydrolase (MNXR56242_i), EC 3.1.1.5
   H2O + 1-acyl-sn-glycero-3-phosphoethanolamine ⇌ H(+) + sn-glycero-3-phosphoethanolamine zwitterion + fatty acid anion  (intracellular)
   Genes: GY4MC1_0747

8. L-2-Lysophosphatidylethanolamine aldehydohydrolase (MNXR5602_i), EC 3.1.1.5
   H2O + 2-acyl-sn-glycero-3-phosphoethanolamine ⇌ sn-glycero-3-phosphoethanolamine zwitterion + fatty acid anion  (intracellular)
   Genes: GY4MC1_0747

9. R02744 (MNXR56382_i), EC 3.1.1.5
   H2O + 2-acylglycerophosphocholine ⇌ H(+) + L-alpha-glycerophosphocholine + fatty acid anion  (intracellular)
   Genes: GY4MC1_0747

10. 1-Acyl-sn-glycero-3-phosphocholine acylhydrolase (MNXR54747_i), EC 3.1.1.4, 3.1.1.5
   H2O + 1-acylglycerophosphocholine ⇌ L-alpha-glycerophosphocholine + fatty acid anion  (intracellular)
   Genes: GY4MC1_0747

11. sn-Glycero-3-phosphocholine glycerophosphohydrolase (MNXR2802_i), EC 3.1.4.2, 3.1.4.46
   H2O + L-alpha-glycerophosphocholine ⇌ H(+) + sn-glycerol 3-phosphate(2-) + choline  (intracellular)
   Genes: GY4MC1_1192 or GY4MC1_2100 or GY4MC1_2375

12. sn-Glycerol-3-phosphate:NAD+ 2-oxidoreductase (MNXR2438_i), EC 1.1.1.261, 1.1.1.8, 1.1.1.94
   H(+) + NADH(2-) + glycerone phosphate ⇌ sn-glycerol 3-phosphate(2-) + NAD(+)  (intracellular)
   Genes: GY4MC1_1341

13. sn-Glycerol-3-phosphate:NADP+ 2-oxidoreductase (MNXR2439_i), EC 1.1.1.261, 1.1.1.94
   H(+) + NADPH + glycerone phosphate ⇌ NADP(+) + sn-glycerol 3-phosphate(2-)  (intracellular)
   Genes: GY4MC1_1341 or MetaCyc_GHT2_1403_MONOMER

14. sn-Glycerol-3-phosphate:(acceptor) 2-oxidoreductase (MNXR55514_i), EC 1.1.5.3, 1.1.99.5
   H(+) + sn-glycerol 3-phosphate(2-) + FAD ⇌ H(+) + FADH2 + glycerone phosphate  (intracellular)
   Genes: GY4MC1_1407

15. CDP-diacylglycerol:sn-glycerol-3-phosphate 3-phosphatidyltransferase (MNXR1099_i), EC 2.7.8.5
   H(+) + CMP + 3-(3-sn-phosphatidyl)-sn-glycerol 1-phosphate ⇌ a CDP-diacylglycerol + sn-glycerol 3-phosphate(2-)  (intracellular)
   Genes: GY4MC1_2613 or MetaCyc_GHT2_2690_MONOMER

16. CDP-diacylglycerol:phosphatidylglycerol 3-phosphatidyltransferase (MNXR59314_i), EC 2.7.8.-, 2.7.8.5
   H(+) + CMP + a cardiolipin ⇌ a CDP-diacylglycerol + sn-glycerol 3-phosphate(2-)  (intracellular)
   Genes: GY4MC1_3029 or GY4MC1_3741

17. R07390 (MNXR56282_i), EC 2.7.8.-
   alditol + a cardiolipin ⇌ 2 sn-glycerol 3-phosphate(2-)  (intracellular)
   Genes: GY4MC1_3029 or GY4MC1_3741

18. Phosphatidylglycerophosphate phosphohydrolase (MNXR56093_i), EC 3.1.3.27
   H2O + 3-(3-sn-phosphatidyl)-sn-glycerol 1-phosphate ⇌ sn-glycerol 3-phosphate(2-) + phosphate  (intracellular)
   Genes: MetaCyc_GHT2_568_MONOMER

19. CTP:sn-glycerol-3-phosphate cytidylyltransferase (MNXR2434_i), EC 2.7.7.39
   H(+) + diphosphate(3-) + CDP-glycerol(2-) ⇌ H(+) + CTP(3-) + sn-glycerol 3-phosphate(2-)  (intracellular)

20. CTP:1,2-diacyl-sn-glycerol 3-phosphotransferase (MNXR61271_i), EC 2.7.1.174
   H(+) + a 1,2-diacylglycerol-3-phosphate + CDP ⇌ 1,2-diacyl-sn-glycerol + CTP(3-)  (intracellular)
   Genes: GY4MC1_1075

21. ATP:1,2-diacylglycerol 3-phosphotransferase (MNXR1417_i), EC 2.7.1.107
   H(+) + a 1,2-diacylglycerol-3-phosphate + ADP ⇌ ATP + 1,2-diacyl-sn-glycerol  (intracellular)
   Genes: GY4MC1_1075 or MetaCyc_GHT2_1137_MONOMER or MetaCyc_GHT2_3520_MONOMER

22. 1,2-diacyl-sn-glycerol 3-phosphate phosphohydrolase (MNXR4097_i), EC 3.1.3.4, 3.1.3.81
   1,2-diacyl-sn-glycerol + phosphate ⇌ a 1,2-diacylglycerol-3-phosphate + H2O  (intracellular)
   Genes: GY4MC1_1075

23. Phsophatidyl-L-serine carboxy-lyase (MNXR56304_i), EC 4.1.1.65
   H(+) + 3-sn-phosphatidyl-L-serine ⇌ CO(2) + sn-glycero-3-phosphoethanolamine zwitterion  (intracellular)
   Genes: GY4MC1_1037 or MetaCyc_GHT2_1099_MONOMER

24. S-Adenosyl-L-methionine:phosphatidylethanolamine N-methyltransferase (MNXR56801_i), EC 2.1.1.17
   H(+) + S-adenosyl-L-homocysteine + phosphatidyl-N-methylethanolamine ⇌ S-adenosyl-L-methionine + sn-glycero-3-phosphoethanolamine zwitterion  (intracellular)
   Genes: GY4MC1_2270

25. S-Adenosyl-L-methionine:phosphatidyl-N-dimethylethanolamine N-methyltransferase (MNXR35594_i), EC 2.1.1.16, 2.1.1.71
   H(+) + a 1,2-diacyl-sn-glycero-3-phosphocholine + S-adenosyl-L-homocysteine ⇌ S-adenosyl-L-methionine + phosphatidyl-N,N-dimethylethanolamine  (intracellular)
   Genes: GY4MC1_2270

26. S-Adenosyl-L-methionine:phosphatidyl-N-methylethanolamine N-methyltransferase (MNXR48573_i), EC 2.1.1.16, 2.1.1.71
   H(+) + S-adenosyl-L-homocysteine + phosphatidyl-N,N-dimethylethanolamine ⇌ S-adenosyl-L-methionine + phosphatidyl-N-methylethanolamine  (intracellular)
   Genes: GY4MC1_2270

27. Geranylgeranyl diphosphate:sn-glyceryl phosphate geranylgeranyltransferase (MNXR57044_i), EC 2.5.1.41
   diphosphate(3-) + sn-3-O-(geranylgeranyl)glycerol 1-phosphate(2-) ⇌ sn-glycerol 1-phosphate(2-) + Geranylgeranyl diphosphate  (intracellular)
   Genes: MetaCyc_GHT2_3625_MONOMER

Genes: GY4MC1_1036, MetaCyc_GHT2_1098_MONOMER, GY4MC1_1329, MetaCyc_GHT2_1391_MONOMER, GY4MC1_2032, GY4MC1_2721, MetaCyc_GHT2_2109_MONOMER, GY4MC1_1075, MetaCyc_GHT2_1137_MONOMER, MetaCyc_GHT2_3520_MONOMER, GY4MC1_1192, GY4MC1_2100, GY4MC1_2375, GY4MC1_1341, MetaCyc_GHT2_1403_MONOMER, GY4MC1_1407, GY4MC1_0747, GY4MC1_2653, MetaCyc_GHT2_2730_MONOMER, GY4MC1_1037, MetaCyc_GHT2_1099_MONOMER, GY4MC1_2270, GY4MC1_2613, MetaCyc_GHT2_2690_MONOMER, GY4MC1_3029, GY4MC1_3741, MetaCyc_GHT2_568_MONOMER, MetaCyc_GHT2_3625_MONOMER